# Virion - Herpesvirus - Anastrepha ludens (Mexican fruit fly)
KEGG pathway alud03266
Organism: Anastrepha ludens (Mexican fruit fly) (Eukaryotes > Animals > Insects > Diptera)
Derived from the reference map by orthology, which does not show that the pathway is active here.
Class: Genetic Information Processing > Information processing in viruses

[Genes]
Ide (128860315): insulin-degrading enzyme isoform X1 [K01408; EC 3.4.24.56]
Lerp (128871971): cation-independent mannose-6-phosphate receptor [K06564]
